FAD biosynthesis in Mycolicibacterium rutilum

Class: Cofactor biosynthesis. Proteins placed by automatic annotation (unreviewed entries).

Sub-pathway: FAD from FMN
Step 1 of 1: FAD synthase (EC 2.7.7.2); riboflavin kinase (EC 2.7.1.26). Genes: SAMN04489835_4818 (A0A1H6LIF2)
  FMN + ATP + H(+) = FAD + diphosphate [RHEA:17237]
  riboflavin + ATP = FMN + ADP + H(+) [RHEA:14357]
